Organism: Thellungiella parvula
Source: PlantRegMap
Method: promoter motif matches that lie in conserved elements or pass the FunTFBS conservation filter

Targets with a functional binding site (FunTFBS) (219):
Tp1g03400, Tp3g00620, Tp1g00790, Tp6g01650, Tp6g32730, Tp4g21100, Tp6g22370, Tp4g28850, Tp7g13340, Tp1g35830, Tp6g13170, Tp7g22960, Tp7g14670, Tp1g41090, Tp6g38330, Tp1g40300, Tp4g23490, Tp6g40800, Tp6g14550, Tp5g10450, Tp7g27640, Tp2g15220, Tp6g28650, Tp6g07700, Tp7g35160,
Tp1g05010, Tp1g40290, Tp5g02370, Tp4g00880, Tp6g14560, Tp7g20800, Tp6g40930, Tp1g31440, Tp1g25330, Tp2g28220, Tp2g26860, Tp3g33100, Tp1g25280, Tp1g26580, Tp5g08870, Tp5g33410, Tp6g18030, Tp7g25390, Tp5g32600, Tp3g02210, Tp1g38770, Tp5g09320, Tp6g25520, Tp7g24420, Tp4g15690,
Tp6g01930, Tp6g34270, Tp1g16900, Tp1g16960, Tp6g20180, Tp6g22600, Tp1g21140, Tp2g03060, Tp5g27030, Tp4g01040, Tp7g36870, Tp1g26180, Tp7g35050, Tp1g35100, Tp1g05410, Tp1g05020, Tp7g16630, Tp1g21790, Tp2g23050, Tp6g34280, Tp6g20170, Tp3g09900, Tp5g33920, Tp4g24660, Tp7g00820,
Tp7g21580, Tp7g11740, Tp1g17760, Tp5g10460, Tp4g17940, Tp3g09800, Tp1g40550, Tp5g30890, Tp5g01490, Tp1g38050, Tp2g12120, Tp6g26930, Tp2g08140, Tp4g03460, Tp4g29410, Tp3g28970, Tp1g33540, Tp7g21780, Tp1g33600, Tp5g34090, Tp3g29400, Tp1g03330, Tp5g35980, Tp6g15630, Tp2g06100,
Tp6g02670, Tp3g22750, Tp1g14990, Tp3g16420, Tp1g37110, Tp4g26990, Tp6g33210, Tp5g16000, Tp6g29260, Tp5g00350, Tp6g22590, Tp3g07380, Tp4g00870, Tp5g34700, Tp1g06240, Tp3g09380, Tp5g01850, Tp3g18940, Tp2g29550, Tp7g27630, Tp2g07360, Tp7g30520, Tp2g08640, Tp4g26820, Tp3g08500,
Tp5g24920, Tp6g36660, Tp3g08840, Tp1g11550, Tp4g22260, Tp5g07460, Tp4g22000, Tp7g26760, Tp6g40600, Tp1g17500, Tp5g33910, Tp5g09150, Tp7g16620, Tp6g23620, Tp1g03230, Tp1g27970, Tp1g38760, Tp1g23120, Tp7g23600, Tp5g02340, Tp3g13490, Tp4g29710, Tp1g02540, Tp3g31520, Tp1g03240,
Tp5g30360, Tp6g17800, Tp4g24690, Tp5g10770, Tp1g37280, Tp4g12750, Tp3g01580, Tp7g11240, Tp5g12580, Tp2g29290, Tp2g12860, Tp2g26470, Tp6g01680, Tp5g09160, Tp1g40200, Tp2g24990, Tp7g14660, Tp1g13440, Tp1g18590, Tp5g00540, Tp5g07740, Tp3g08990, Tp5g10440, Tp1g12120, Tp2g30140,
Tp7g20840, Tp1g26370, Tp3g07150, Tp4g24400, Tp4g15550, Tp4g11640, Tp1g00640, Tp3g01380, Tp7g17750, Tp1g32670, Tp2g29870, Tp6g14650, Tp1g30430, Tp6g27780, Tp6g21420, Tp6g40470, Tp3g29270, Tp6g20350, Tp5g01120, Tp6g21410, Tp6g23630, Tp5g23940, Tp5g33760, Tp1g09280, Tp2g22600,
Tp3g09590, Tp1g12700, Tp5g14540, Tp7g05190, Tp5g32170, Tp1g12640, Tp6g09920, Tp2g24610, Tp5g28270, Tp2g28020, Tp1g17050, Tp5g29990, Tp1g17770, Tp1g00590, Tp6g36090, Tp3g08490, Tp5g00820, Tp6g05580, Tp2g06540

Targets with a motif in a conserved element (248):
Tp7g22160, Tp6g23480, Tp6g25760, Tp3g20660, Tp6g35710, Tp1g13120, Tp3g08000, Tp2g18250, Tp2g17920, Tp6g24450, Tp2g22860, Tp7g16600, Tp7g25470, Tp3g20150, Tp1g10480, Tp7g31350, Tp5g24120, Tp2g11980, Tp5g13060, Tp3g05140, Tp3g15220, Tp5g22330, Tp2g12000, Tp1g22640, Tp6g08550,
Tp3g08030, Tp7g17830, Tp5g17880, Tp4g29450, Tp6g37910, Tp6g38920, Tp6g20900, Tp1g36450, Tp7g05520, Tp1g13660, Tp1g01960, Tp1g00220, Tp1g10810, Tp3g01830, Tp7g28960, Tp6g35330, Tp7g34800, Tp7g19650, Tp5g20990, Tp5g23360, Tp4g13830, Tp5g18650, Tp4g20690, Tp2g16300, Tp7g01430,
Tp7g22830, Tp3g31650, Tp5g04850, Tp3g01300, Tp6g26560, Tp2g25400, Tp1g16350, Tp7g35190, Tp2g23310, Tp6g30630, Tp1g26990, Tp7g17840, Tp3g00560, Tp5g00630, Tp7g13820, Tp3g04230, Tp1g16450, Tp2g21690, Tp1g02750, Tp3g21410, Tp1g12890, Tp7g19390, Tp7g33710, Tp4g22880, Tp7g34030,
Tp7g15040, Tp2g04470, Tp5g27980, Tp2g16860, Tp3g11360, Tp7g24470, Tp6g04110, Tp6g40490, Tp1g39070, Tp6g13310, Tp6g24440, Tp4g27000, Tp5g30210, Tp6g30390, Tp6g30370, Tp1g02850, Tp3g08260, Tp6g26550, Tp3g08610, Tp5g01190, Tp5g04580, Tp3g15540, Tp5g06810, Tp4g17410, Tp5g34590,
Tp7g33220, Tp1g09880, Tp3g01660, Tp1g00190, Tp7g26940, Tp7g34570, Tp3g13840, Tp2g18290, Tp7g33020, Tp2g30370, Tp4g22470, Tp1g28240, Tp5g25890, Tp1g02450, Tp5g29940, Tp7g14330, Tp6g19840, Tp2g29330, Tp3g20440, Tp7g34560, Tp3g02190, Tp2g11240, Tp3g21420, Tp2g21700, Tp6g35700,
Tp7g28220, Tp2g00010, Tp2g26780, Tp5g12700, Tp3g17560, Tp1g10700, Tp4g02550, Tp7g21930, Tp3g02300, Tp5g13620, Tp6g03550, Tp7g36130, Tp6g02410, Tp1g17120, Tp4g28060, Tp5g08950, Tp1g04380, Tp4g10110, Tp6g02020, Tp5g20630, Tp5g06830, Tp1g11570, Tp1g41050, Tp7g24700, Tp1g08330,
Tp6g19240, Tp6g03570, Tp7g31270, Tp3g11680, Tp5g03060, Tp4g28690, Tp1g10490, Tp5g23350, Tp3g19610, Tp1g38400, Tp1g27800, Tp2g15690, Tp7g33170, Tp2g27870, Tp1g27520, Tp6g16280, Tp3g12860, Tp1g02860, Tp1g08960, Tp3g15210, Tp6g29660, Tp5g14500, Tp1g26980, Tp2g25670, Tp4g28320,
Tp5g27990, Tp6g00450, Tp5g34410, Tp6g03920, Tp2g20130, Tp1g22870, Tp7g26630, Tp6g39680, Tp7g35700, Tp3g11870, Tp7g26500, Tp5g08530, Tp7g32010, Tp4g20380, Tp1g02270, Tp5g00680, Tp6g33780, Tp6g02980, Tp5g26960, Tp6g17070, Tp5g27160, Tp5g22690, Tp2g13590, Tp6g05390, Tp5g08550,
Tp2g29630, Tp2g03160, Tp3g08700, Tp5g27580, Tp2g29800, Tp3g10570, Tp4g27430, Tp2g04820, Tp1g23830, Tp7g32280, Tp3g12870, Tp6g13300, Tp6g15570, Tp4g28610, Tp1g14700, Tp6g30990, Tp6g12340, Tp5g34720, Tp5g33380, Tp7g23140, Tp3g17550, Tp6g00280, Tp7g33520, Tp4g25090, Tp4g12660,
Tp6g27450, Tp1g19340, Tp3g04770, Tp1g27750, Tp7g31280, Tp3g32340, Tp3g15260, Tp3g10580, Tp3g11760, Tp7g29200, Tp4g04680, Tp5g28040, Tp7g30330, Tp5g29470, Tp6g24130, Tp4g29690, Tp4g19190, Tp2g24070, Tp3g00480, Tp2g30400, Tp1g23640, Tp6g40180, Tp3g13970

Regulon: Tp1g36610 targets
